Tyrosine, Tryptophan, and Phenylalanine Metabolism in Tateyamaria omphalii DOK1 4
Subsystem of EMBL GEMs Tateyamaria omphalii DOK1 4, a genome-scale metabolic model of Tateyamaria omphalii DOK1 4. It holds 20 reactions and 26 genes.
The model file names no subsystems; reactions are grouped by the subsystem or pathway that their identifiers have in BiGG, VMH, KEGG or MetaCyc, so a group may be only a fragment of its pathway.

- D-Erythrose 4-phosphate + H2O + Phosphoenolpyruvate → 2-Dehydro-3-deoxy-D-arabino-heptonate 7-phosphate + Phosphate in the cytosol. 3-deoxy-D-arabino-heptulosonate 7-phosphate synthetase (EC 2.5.1.54), encoded by WP_076627318.1.
- 2-Dehydro-3-deoxy-D-arabino-heptonate 7-phosphate → 3-Dehydroquinate + Phosphate in the cytosol. 3-dehydroquinate synthase (EC 4.2.3.4), encoded by WP_076627157.1.
- 3-Dehydroquinate → 3-Dehydroshikimate + H2O in the cytosol. 3-dehydroquinate dehydratase, irreversible (EC 4.2.1.10), encoded by WP_076627347.1.
- 3-Dehydroshikimate + H+ + NADPH ⇌ NADP+ + Shikimate in the cytosol. Shikimate dehydrogenase (EC 1.1.1.282), encoded by WP_076629549.1.
- ATP + Shikimate → ADP + H+ + Shikimate 5-phosphate in the cytosol. Shikimate kinase (EC 2.7.1.71), encoded by WP_076627156.1 or WP_076629116.1.
- Phosphoenolpyruvate + Shikimate 5-phosphate ⇌ 5-O-(1-Carboxyvinyl)-3-phosphoshikimate + Phosphate in the cytosol. 3-phosphoshikimate 1-carboxyvinyltransferase (EC 2.5.1.19), encoded by WP_076626742.1.
- 5-O-(1-Carboxyvinyl)-3-phosphoshikimate → Chorismate + Phosphate in the cytosol. Chorismate synthase (EC 4.2.3.5), encoded by WP_076629462.1.
- Chorismate + L-Glutamine → Anthranilate + L-Glutamate + H+ + Pyruvate in the cytosol. Anthranilate synthase (EC 4.1.3.27), encoded by WP_076626395.1 or (WP_076627540.1 and WP_076627542.1).
- Anthranilate + 5-Phospho-alpha-D-ribose 1-diphosphate → Diphosphate + N-(5-Phospho-D-ribosyl)anthranilate in the cytosol. Anthranilate phosphoribosyltransferase (EC 2.4.2.18), encoded by WP_076627543.1.
- N-(5-Phospho-D-ribosyl)anthranilate → 1-(2-Carboxyphenylamino)-1-deoxy-D-ribulose 5-phosphate in the cytosol. Phosphoribosylanthranilate isomerase (irreversible) (EC 5.3.1.24), encoded by WP_076626729.1.
- 1-(2-Carboxyphenylamino)-1-deoxy-D-ribulose 5-phosphate + H+ → C'-(3-Indolyl)-glycerol 3-phosphate + CO2 + H2O in the cytosol. Indole-3-glycerol-phosphate synthase (EC 4.1.1.48), encoded by WP_076627544.1.
- C'-(3-Indolyl)-glycerol 3-phosphate + L-Serine → Glyceraldehyde 3-phosphate + H2O + L-Tryptophan in the cytosol. Tryptophan synthase (indoleglycerol phosphate) (EC 4.2.1.20), encoded by WP_076626731.1 and WP_076626745.1.
- C'-(3-Indolyl)-glycerol 3-phosphate → Glyceraldehyde 3-phosphate + Indole in the cytosol. Tryptophan synthase (indoleglycerol phosphate) (EC 4.2.1.20), encoded by WP_076626745.1.
- Indole + L-Serine → H2O + L-Tryptophan in the cytosol. Tryptophan synthase (indole) (EC 4.2.1.20), encoded by WP_076626731.1.
- 2-Oxoglutarate + L-Phenylalanine ⇌ L-Glutamate + Phenylpyruvate in the cytosol. Phenylalanine transaminase (EC 2.6.1.9), encoded by WP_076626343.1 or WP_076626876.1 or WP_076627482.1 or WP_076627538.1 or WP_076628439.1 or WP_076629205.1 or WP_076629261.1 or WP_076629467.1.
- 2-Oxoglutarate + L-Tyrosine ⇌ 3-(4-Hydroxyphenyl)pyruvate + L-Glutamate in the cytosol. Tyrosine transaminase (EC 2.6.1.1, 2.6.1.5, 2.6.1.57), encoded by WP_076626876.1 or WP_076627538.1 or WP_076628439.1 or WP_076629261.1.
- CoA + Phenylpyruvate + Ferredoxin (oxidized form 4:2) ⇌ CO2 + H+ + Phenylacetyl-CoA + Ferredoxin (reduced form 4:2) in the cytosol. Indolepyruvate ferredoxin oxidoreductase (phenylpyvurate), no gene assigned.
- Chorismate → Prephenate in the cytosol. Chorismate mutase (EC 5.4.99.5), no gene assigned.
- NAD+ + Prephenate → 3-(4-Hydroxyphenyl)pyruvate + CO2 + NADH in the cytosol. Prephenate dehydrogenase (EC 1.3.1.12), encoded by WP_076626742.1 or WP_076628437.1.
- H+ + Prephenate → CO2 + H2O + Phenylpyruvate in the cytosol. Prephenate dehydratase (EC 4.2.1.91), encoded by WP_076630327.1.